# Seita.2G050700 targets

Organism: Setaria italica
Source: PlantRegMap
Method: promoter scan with the factor's binding motif, no further support

Genes with the motif in their promoter (1800):
Seita.1G000200, Seita.1G001800, Seita.1G002000, Seita.1G002700, Seita.1G008700, Seita.1G012100, Seita.1G013400, Seita.1G013700, Seita.1G014300, Seita.1G014400, Seita.1G014500, Seita.1G016900, Seita.1G018300, Seita.1G021900, Seita.1G024800, Seita.1G032500, Seita.1G034800, Seita.1G035900, Seita.1G037700, Seita.1G039700, Seita.1G041100, Seita.1G041600, Seita.1G041900, Seita.1G042200, Seita.1G044000,
Seita.1G044500, Seita.1G047200, Seita.1G047500, Seita.1G048700, Seita.1G049700, Seita.1G050100, Seita.1G055400, Seita.1G055800, Seita.1G058000, Seita.1G058200, Seita.1G059500, Seita.1G060200, Seita.1G062300, Seita.1G062400, Seita.1G062500, Seita.1G063700, Seita.1G064800, Seita.1G066200, Seita.1G066500, Seita.1G068200, Seita.1G068600, Seita.1G073700, Seita.1G077500, Seita.1G081000, Seita.1G081400,
Seita.1G082300, Seita.1G084500, Seita.1G090000, Seita.1G092200, Seita.1G095800, Seita.1G098800, Seita.1G111400, Seita.1G113900, Seita.1G114300, Seita.1G115200, Seita.1G117300, Seita.1G117500, Seita.1G117600, Seita.1G118200, Seita.1G118500, Seita.1G119400, Seita.1G121900, Seita.1G122700, Seita.1G123100, Seita.1G129400, Seita.1G130500, Seita.1G130700, Seita.1G131900, Seita.1G132800, Seita.1G134500,
Seita.1G135200, Seita.1G136600, Seita.1G139200, Seita.1G142000, Seita.1G144600, Seita.1G146300, Seita.1G146500, Seita.1G146700, Seita.1G150300, Seita.1G151400, Seita.1G152900, Seita.1G153700, Seita.1G154600, Seita.1G158200, Seita.1G159900, Seita.1G160200, Seita.1G160400, Seita.1G162200, Seita.1G162700, Seita.1G163900, Seita.1G166900, Seita.1G167000, Seita.1G168800, Seita.1G170600, Seita.1G172200,
Seita.1G173000, Seita.1G176700, Seita.1G180000, Seita.1G183600, Seita.1G184200, Seita.1G186700, Seita.1G188600, Seita.1G195500, Seita.1G201200, Seita.1G201500, Seita.1G202100, Seita.1G202500, Seita.1G204000, Seita.1G204800, Seita.1G208100, Seita.1G213700, Seita.1G215800, Seita.1G216100, Seita.1G216300, Seita.1G228100, Seita.1G229700, Seita.1G231600, Seita.1G233000, Seita.1G237700, Seita.1G241000,
Seita.1G241600, Seita.1G245500, Seita.1G247200, Seita.1G250300, Seita.1G250800, Seita.1G255600, Seita.1G258900, Seita.1G259800, Seita.1G261000, Seita.1G264000, Seita.1G264500, Seita.1G266000, Seita.1G267600, Seita.1G270300, Seita.1G272600, Seita.1G274100, Seita.1G274200, Seita.1G276900, Seita.1G277500, Seita.1G279900, Seita.1G281500, Seita.1G283800, Seita.1G288200, Seita.1G288400, Seita.1G290400,
Seita.1G291600, Seita.1G294500, Seita.1G295100, Seita.1G295300, Seita.1G299900, Seita.1G300000, Seita.1G302400, Seita.1G305100, Seita.1G305200, Seita.1G306600, Seita.1G307200, Seita.1G308400, Seita.1G308900, Seita.1G312200, Seita.1G314700, Seita.1G314900, Seita.1G318800, Seita.1G321000, Seita.1G322500, Seita.1G331500, Seita.1G338400, Seita.1G339800, Seita.1G342100, Seita.1G347600, Seita.1G354100,
Seita.1G354200, Seita.1G356500, Seita.1G360100, Seita.1G361000, Seita.1G361700, Seita.1G374200, Seita.1G375400, Seita.1G378000, Seita.2G001000, Seita.2G003600, Seita.2G006400, Seita.2G006600, Seita.2G009600, Seita.2G011600, Seita.2G014100, Seita.2G015400, Seita.2G015500, Seita.2G016200, Seita.2G018900, Seita.2G019200, Seita.2G021800, Seita.2G023900, Seita.2G028600, Seita.2G031400, Seita.2G032000,
Seita.2G033600, Seita.2G041900, Seita.2G042400, Seita.2G046200, Seita.2G046700, Seita.2G047000, Seita.2G047600, Seita.2G048000, Seita.2G049200, Seita.2G053200, Seita.2G053800, Seita.2G056400, Seita.2G056700, Seita.2G057900, Seita.2G059700, Seita.2G061100, Seita.2G062700, Seita.2G062800, Seita.2G066800, Seita.2G067100, Seita.2G067800, Seita.2G068500, Seita.2G069300, Seita.2G073400, Seita.2G075400,
Seita.2G077700, Seita.2G078600, Seita.2G081800, Seita.2G084100, Seita.2G086200, Seita.2G087200, Seita.2G091800, Seita.2G093000, Seita.2G096300, Seita.2G097000, Seita.2G097500, Seita.2G099900, Seita.2G101500, Seita.2G102400, Seita.2G104100, Seita.2G104500, Seita.2G104900, Seita.2G107100, Seita.2G107800, Seita.2G109800, Seita.2G112900, Seita.2G114500, Seita.2G118700, Seita.2G121000, Seita.2G121100,
Seita.2G121500, Seita.2G124100, Seita.2G127400, Seita.2G127500, Seita.2G127600, Seita.2G129100, Seita.2G130400, Seita.2G130700, Seita.2G130900, Seita.2G131000, Seita.2G131400, Seita.2G131800, Seita.2G132700, Seita.2G133100, Seita.2G133800, Seita.2G138600, Seita.2G141100, Seita.2G141400, Seita.2G145000, Seita.2G145100, Seita.2G150300, Seita.2G152000, Seita.2G154100, Seita.2G154600, Seita.2G154800,
Seita.2G157300, Seita.2G159200, Seita.2G159300, Seita.2G162000, Seita.2G162600, Seita.2G162900, Seita.2G165400, Seita.2G166300, Seita.2G166800, Seita.2G167100, Seita.2G168300, Seita.2G169700, Seita.2G169800, Seita.2G170900, Seita.2G172800, Seita.2G175800, Seita.2G176400, Seita.2G176900, Seita.2G178700, Seita.2G180400, Seita.2G184700, Seita.2G185200, Seita.2G188100, Seita.2G194500, Seita.2G194700,
Seita.2G194900, Seita.2G195000, Seita.2G195100, Seita.2G197500, Seita.2G201300, Seita.2G202100, Seita.2G209700, Seita.2G211300, Seita.2G215000, Seita.2G216600, Seita.2G216900, Seita.2G220700, Seita.2G221900, Seita.2G222600, Seita.2G226400, Seita.2G230500, Seita.2G230900, Seita.2G233300, Seita.2G234700, Seita.2G236000, Seita.2G238600, Seita.2G242800, Seita.2G245300, Seita.2G250100, Seita.2G252500,
Seita.2G252600, Seita.2G258500, Seita.2G259100, Seita.2G259500, Seita.2G269400, Seita.2G269700, Seita.2G270800, Seita.2G272700, Seita.2G275600, Seita.2G277100, Seita.2G277500, Seita.2G278100, Seita.2G278400, Seita.2G278600, Seita.2G278800, Seita.2G283400, Seita.2G285200, Seita.2G285800, Seita.2G286700, Seita.2G286800, Seita.2G287700, Seita.2G289700, Seita.2G290700, Seita.2G291900, Seita.2G292900,
Seita.2G294600, Seita.2G298300, Seita.2G299300, Seita.2G301100, Seita.2G301500, Seita.2G304600, Seita.2G305000, Seita.2G307000, Seita.2G308900, Seita.2G309300, Seita.2G309400, Seita.2G309900, Seita.2G310100, Seita.2G310400, Seita.2G313200, Seita.2G314100, Seita.2G319800, Seita.2G320500, Seita.2G320700, Seita.2G321300, Seita.2G321400, Seita.2G322900, Seita.2G329000, Seita.2G330000, Seita.2G330600,
Seita.2G332800, Seita.2G333600, Seita.2G335900, Seita.2G338300, Seita.2G338700, Seita.2G339600, Seita.2G339900, Seita.2G341900, Seita.2G343100, Seita.2G344700, Seita.2G345200, Seita.2G345300, Seita.2G345400, Seita.2G347500, Seita.2G349700, Seita.2G350700, Seita.2G358500, Seita.2G358800, Seita.2G360700, Seita.2G362400, Seita.2G370800, Seita.2G374000, Seita.2G379300, Seita.2G390300, Seita.2G392600,
Seita.2G395400, Seita.2G399100, Seita.2G401000, Seita.2G409900, Seita.2G410100, Seita.2G411500, Seita.2G411600, Seita.2G413700, Seita.2G416800, Seita.2G421700, Seita.2G423600, Seita.2G426700, Seita.2G428200, Seita.2G432700, Seita.2G433400, Seita.2G436100, Seita.2G438200, Seita.2G439400, Seita.2G441800, Seita.2G444200, Seita.2G444800, Seita.3G000200, Seita.3G001200, Seita.3G005700, Seita.3G008700,
Seita.3G011300, Seita.3G013200, Seita.3G016000, Seita.3G016400, Seita.3G021500, Seita.3G024300, Seita.3G025800, Seita.3G027100, Seita.3G032000, Seita.3G033100, Seita.3G035400, Seita.3G035600, Seita.3G041700, Seita.3G043400, Seita.3G044000, Seita.3G044100, Seita.3G047300, Seita.3G049300, Seita.3G050200, Seita.3G050400, Seita.3G050600, Seita.3G050700, Seita.3G054900, Seita.3G059100, Seita.3G060900,
Seita.3G061300, Seita.3G062800, Seita.3G068300, Seita.3G068600, Seita.3G070200, Seita.3G073700, Seita.3G073800, Seita.3G074000, Seita.3G075000, Seita.3G076000, Seita.3G076400, Seita.3G077400, Seita.3G078400, Seita.3G080300, Seita.3G081400, Seita.3G081500, Seita.3G082100, Seita.3G083500, Seita.3G085600, Seita.3G087700, Seita.3G089100, Seita.3G089900, Seita.3G094200, Seita.3G098300, Seita.3G106000,
Seita.3G106400, Seita.3G107500, Seita.3G107800, Seita.3G108800, Seita.3G110400, Seita.3G110800, Seita.3G112000, Seita.3G113300, Seita.3G113500, Seita.3G115300, Seita.3G117700, Seita.3G118900, Seita.3G120000, Seita.3G125200, Seita.3G126300, Seita.3G128500, Seita.3G129700, Seita.3G131600, Seita.3G134900, Seita.3G135500, Seita.3G136100, Seita.3G136200, Seita.3G136600, Seita.3G136700, Seita.3G136800,
Seita.3G138100, Seita.3G141000, Seita.3G141200, Seita.3G145500, Seita.3G149900, Seita.3G150600, Seita.3G157000, Seita.3G158600, Seita.3G159300, Seita.3G159400, Seita.3G162800, Seita.3G166300, Seita.3G167400, Seita.3G167600, Seita.3G169400, Seita.3G172400, Seita.3G175200, Seita.3G177700, Seita.3G178300, Seita.3G187200, Seita.3G191100, Seita.3G193900, Seita.3G194000, Seita.3G198400, Seita.3G198500,
Seita.3G201600, Seita.3G205200, Seita.3G208100, Seita.3G209200, Seita.3G210700, Seita.3G213000, Seita.3G213300, Seita.3G218100, Seita.3G219600, Seita.3G226800, Seita.3G227500, Seita.3G228300, Seita.3G229100, Seita.3G229800, Seita.3G234300, Seita.3G234400, Seita.3G235200, Seita.3G235300, Seita.3G236700, Seita.3G238500, Seita.3G238700, Seita.3G243200, Seita.3G243700, Seita.3G244800, Seita.3G245500,
Seita.3G250000, Seita.3G250100, Seita.3G252000, Seita.3G252500, Seita.3G257700, Seita.3G258400, Seita.3G260900, Seita.3G266700, Seita.3G267700, Seita.3G268700, Seita.3G271300, Seita.3G272400, Seita.3G278000, Seita.3G278800, Seita.3G280600, Seita.3G282100, Seita.3G282400, Seita.3G283500, Seita.3G287800, Seita.3G289200, Seita.3G290200, Seita.3G290700, Seita.3G297200, Seita.3G298100, Seita.3G298700,
Seita.3G299000, Seita.3G299200, Seita.3G300000, Seita.3G300300, Seita.3G301800, Seita.3G302900, Seita.3G307900, Seita.3G308200, Seita.3G308400, Seita.3G308700, Seita.3G310300, Seita.3G315900, Seita.3G317800, Seita.3G317900, Seita.3G318100, Seita.3G318600, Seita.3G319600, Seita.3G319700, Seita.3G322200, Seita.3G324300, Seita.3G324400, Seita.3G324900, Seita.3G326900, Seita.3G327000, Seita.3G330900,
Seita.3G331100, Seita.3G331200, Seita.3G333200, Seita.3G334400, Seita.3G335200, Seita.3G335400, Seita.3G337100, Seita.3G337800, Seita.3G338400, Seita.3G339300, Seita.3G340000, Seita.3G341200, Seita.3G344800, Seita.3G352100, Seita.3G352200, Seita.3G353200, Seita.3G353700, Seita.3G356500, Seita.3G356700, Seita.3G361200, Seita.3G362500, Seita.3G369700, Seita.3G370300, Seita.3G371800, Seita.3G373300,
Seita.3G375100, Seita.3G375500, Seita.3G376200, Seita.3G377100, Seita.3G377200, Seita.3G377600, Seita.3G378300, Seita.3G379100, Seita.3G379700, Seita.3G380200, Seita.3G382500, Seita.3G389300, Seita.3G390600, Seita.3G395300, Seita.3G397900, Seita.3G401500, Seita.3G401800, Seita.3G406100, Seita.3G406400, Seita.3G406600, Seita.3G406700, Seita.3G408600, Seita.4G001100, Seita.4G006000, Seita.4G012300,
Seita.4G013300, Seita.4G014100, Seita.4G014500, Seita.4G014900, Seita.4G015300, Seita.4G017900, Seita.4G019300, Seita.4G022900, Seita.4G029300, Seita.4G031600, Seita.4G032300, Seita.4G034100, Seita.4G034500, Seita.4G035800, Seita.4G036500, Seita.4G041100, Seita.4G042700, Seita.4G045400, Seita.4G045600, Seita.4G046700, Seita.4G051800, Seita.4G056700, Seita.4G059400, Seita.4G061000, Seita.4G062500,
Seita.4G063200, Seita.4G063800, Seita.4G065000, Seita.4G069100, Seita.4G071900, Seita.4G075100, Seita.4G075200, Seita.4G077100, Seita.4G078600, Seita.4G078700, Seita.4G079200, Seita.4G079300, Seita.4G079900, Seita.4G080000, Seita.4G080200, Seita.4G080500, Seita.4G080600, Seita.4G084400, Seita.4G086800, Seita.4G088700, Seita.4G090100, Seita.4G092600, Seita.4G095600, Seita.4G098300, Seita.4G099000,
Seita.4G101200, Seita.4G101500, Seita.4G106200, Seita.4G107200, Seita.4G109400, Seita.4G109500, Seita.4G110600, Seita.4G113200, Seita.4G116700, Seita.4G116900, Seita.4G118600, Seita.4G119300, Seita.4G119800, Seita.4G121700, Seita.4G123500, Seita.4G124100, Seita.4G124900, Seita.4G126100, Seita.4G130100, Seita.4G130800, Seita.4G131300, Seita.4G131600, Seita.4G133900, Seita.4G135500, Seita.4G136800,
Seita.4G138200, Seita.4G138500, Seita.4G141600, Seita.4G142200, Seita.4G144700, Seita.4G145400, Seita.4G147000, Seita.4G147200, Seita.4G149300, Seita.4G150400, Seita.4G151200, Seita.4G152000, Seita.4G152400, Seita.4G155200, Seita.4G155700, Seita.4G157000, Seita.4G158300, Seita.4G159500, Seita.4G159700, Seita.4G162200, Seita.4G164400, Seita.4G165300, Seita.4G165500, Seita.4G166600, Seita.4G168100,
Seita.4G169900, Seita.4G171400, Seita.4G172900, Seita.4G173300, Seita.4G174100, Seita.4G182900, Seita.4G183300, Seita.4G186000, Seita.4G186100, Seita.4G188000, Seita.4G189800, Seita.4G191700, Seita.4G194300, Seita.4G196500, Seita.4G200400, Seita.4G202600, Seita.4G203900, Seita.4G204100, Seita.4G209600, Seita.4G210900, Seita.4G212500, Seita.4G213800, Seita.4G215100, Seita.4G215500, Seita.4G216400,
Seita.4G219100, Seita.4G219300, Seita.4G221100, Seita.4G221500, Seita.4G221700, Seita.4G222400, Seita.4G225300, Seita.4G226100, Seita.4G228300, Seita.4G228900, Seita.4G230600, Seita.4G231200, Seita.4G233800, Seita.4G237600, Seita.4G238100, Seita.4G238400, Seita.4G238500, Seita.4G240400, Seita.4G240500, Seita.4G246700, Seita.4G246900, Seita.4G247400, Seita.4G249500, Seita.4G249700, Seita.4G252000,
Seita.4G257000, Seita.4G257900, Seita.4G258600, Seita.4G259400, Seita.4G264900, Seita.4G271200, Seita.4G271700, Seita.4G276200, Seita.4G278100, Seita.4G282900, Seita.4G283900, Seita.4G284000, Seita.4G287100, Seita.4G287600, Seita.4G289700, Seita.5G001900, Seita.5G004300, Seita.5G007100, Seita.5G011700, Seita.5G016300, Seita.5G017400, Seita.5G019200, Seita.5G023000, Seita.5G023800, Seita.5G025700,
Seita.5G029300, Seita.5G030000, Seita.5G030900, Seita.5G038600, Seita.5G038700, Seita.5G044700, Seita.5G048000, Seita.5G052000, Seita.5G052300, Seita.5G052700, Seita.5G056800, Seita.5G057400, Seita.5G057600, Seita.5G058200, Seita.5G061500, Seita.5G062300, Seita.5G062600, Seita.5G063300, Seita.5G072300, Seita.5G075900, Seita.5G079600, Seita.5G081000, Seita.5G089700, Seita.5G099300, Seita.5G099900,
Seita.5G100100, Seita.5G102300, Seita.5G102400, Seita.5G105600, Seita.5G106300, Seita.5G107200, Seita.5G108300, Seita.5G117700, Seita.5G117800, Seita.5G118400, Seita.5G118600, Seita.5G119500, Seita.5G121200, Seita.5G123700, Seita.5G124000, Seita.5G124500, Seita.5G129600, Seita.5G130600, Seita.5G131400, Seita.5G134400, Seita.5G139000, Seita.5G139100, Seita.5G139600, Seita.5G139900, Seita.5G146700,
Seita.5G150300, Seita.5G150800, Seita.5G151200, Seita.5G152700, Seita.5G153500, Seita.5G154000, Seita.5G154500, Seita.5G155700, Seita.5G157400, Seita.5G160800, Seita.5G161100, Seita.5G162000, Seita.5G165000, Seita.5G165800, Seita.5G167300, Seita.5G169300, Seita.5G172400, Seita.5G172700, Seita.5G174500, Seita.5G174600, Seita.5G176200, Seita.5G177900, Seita.5G179200, Seita.5G181800, Seita.5G182800,
Seita.5G183100, Seita.5G185300, Seita.5G187600, Seita.5G187800, Seita.5G191500, Seita.5G192200, Seita.5G192400, Seita.5G197500, Seita.5G197800, Seita.5G198500, Seita.5G201300, Seita.5G203600, Seita.5G210200, Seita.5G211500, Seita.5G211800, Seita.5G214500, Seita.5G214700, Seita.5G215300, Seita.5G218300, Seita.5G219300, Seita.5G224600, Seita.5G225800, Seita.5G231500, Seita.5G238000, Seita.5G238300,
Seita.5G242100, Seita.5G242200, Seita.5G243400, Seita.5G246000, Seita.5G249800, Seita.5G251100, Seita.5G251500, Seita.5G255900, Seita.5G258000, Seita.5G259000, Seita.5G259100, Seita.5G260200, Seita.5G261100, Seita.5G262900, Seita.5G263300, Seita.5G263700, Seita.5G268400, Seita.5G269800, Seita.5G270000, Seita.5G273100, Seita.5G274400, Seita.5G281100, Seita.5G282200, Seita.5G282700, Seita.5G284200,
Seita.5G286500, Seita.5G286600, Seita.5G288700, Seita.5G291000, Seita.5G291600, Seita.5G299200, Seita.5G299300, Seita.5G299600, Seita.5G307000, Seita.5G312900, Seita.5G313300, Seita.5G314400, Seita.5G316700, Seita.5G319000, Seita.5G319700, Seita.5G319900, Seita.5G320000, Seita.5G321400, Seita.5G323500, Seita.5G324500, Seita.5G325400, Seita.5G328400, Seita.5G328800, Seita.5G334000, Seita.5G334300,
Seita.5G336000, Seita.5G337200, Seita.5G341400, Seita.5G342200, Seita.5G346000, Seita.5G349300, Seita.5G354000, Seita.5G355900, Seita.5G356700, Seita.5G356900, Seita.5G357500, Seita.5G357600, Seita.5G361100, Seita.5G365600, Seita.5G368000, Seita.5G369000, Seita.5G369600, Seita.5G370400, Seita.5G371200, Seita.5G372400, Seita.5G375000, Seita.5G380400, Seita.5G381700, Seita.5G382800, Seita.5G385300,
Seita.5G386000, Seita.5G387900, Seita.5G391200, Seita.5G394000, Seita.5G396000, Seita.5G397100, Seita.5G397500, Seita.5G397700, Seita.5G398200, Seita.5G398300, Seita.5G403700, Seita.5G403800, Seita.5G405400, Seita.5G406400, Seita.5G412800, Seita.5G414600, Seita.5G416600, Seita.5G417800, Seita.5G419900, Seita.5G423700, Seita.5G424400, Seita.5G426600, Seita.5G428700, Seita.5G429300, Seita.5G430200,
Seita.5G433400, Seita.5G434400, Seita.5G437600, Seita.5G439100, Seita.5G440200, Seita.5G440700, Seita.5G442300, Seita.5G442800, Seita.5G443200, Seita.5G443300, Seita.5G449100, Seita.5G449600, Seita.5G456000, Seita.5G457900, Seita.5G460100, Seita.5G465800, Seita.5G465900, Seita.5G468500, Seita.5G469000, Seita.5G469100, Seita.5G469600, Seita.6G002000, Seita.6G004400, Seita.6G005600, Seita.6G005800,
Seita.6G009500, Seita.6G020000, Seita.6G021900, Seita.6G023200, Seita.6G024700, Seita.6G025900, Seita.6G026800, Seita.6G031200, Seita.6G031800, Seita.6G034700, Seita.6G036300, Seita.6G038800, Seita.6G038900, Seita.6G039100, Seita.6G039200, Seita.6G043300, Seita.6G045900, Seita.6G047000, Seita.6G047800, Seita.6G048100, Seita.6G048300, Seita.6G049300, Seita.6G052000, Seita.6G056600, Seita.6G057500,
Seita.6G058000, Seita.6G059300, Seita.6G060100, Seita.6G060900, Seita.6G061000, Seita.6G061100, Seita.6G066000, Seita.6G066100, Seita.6G068800, Seita.6G070000, Seita.6G070700, Seita.6G073900, Seita.6G077100, Seita.6G079700, Seita.6G080500, Seita.6G083800, Seita.6G088100, Seita.6G088300, Seita.6G090700, Seita.6G091400, Seita.6G091500, Seita.6G092100, Seita.6G092900, Seita.6G093300, Seita.6G093700,
Seita.6G094800, Seita.6G096100, Seita.6G098300, Seita.6G100400, Seita.6G102000, Seita.6G102600, Seita.6G103500, Seita.6G107700, Seita.6G108600, Seita.6G109700, Seita.6G109900, Seita.6G110100, Seita.6G110500, Seita.6G112100, Seita.6G112700, Seita.6G114000, Seita.6G114400, Seita.6G114500, Seita.6G115300, Seita.6G115600, Seita.6G115700, Seita.6G116700, Seita.6G118400, Seita.6G118800, Seita.6G120900,
Seita.6G124100, Seita.6G125100, Seita.6G130100, Seita.6G133000, Seita.6G135700, Seita.6G136900, Seita.6G137200, Seita.6G143300, Seita.6G148400, Seita.6G149800, Seita.6G149900, Seita.6G151500, Seita.6G154400, Seita.6G155300, Seita.6G158100, Seita.6G160700, Seita.6G162000, Seita.6G162400, Seita.6G165400, Seita.6G166600, Seita.6G169200, Seita.6G169400, Seita.6G170500, Seita.6G173200, Seita.6G174700,
Seita.6G176800, Seita.6G181900, Seita.6G182100, Seita.6G186300, Seita.6G187400, Seita.6G188500, Seita.6G190000, Seita.6G193000, Seita.6G193100, Seita.6G194200, Seita.6G195400, Seita.6G196500, Seita.6G196600, Seita.6G197000, Seita.6G197200, Seita.6G200100, Seita.6G201800, Seita.6G202200, Seita.6G203100, Seita.6G206000, Seita.6G207300, Seita.6G210700, Seita.6G211000, Seita.6G211800, Seita.6G216500,
Seita.6G217600, Seita.6G218200, Seita.6G219700, Seita.6G220600, Seita.6G221200, Seita.6G222200, Seita.6G229300, Seita.6G229500, Seita.6G231200, Seita.6G232400, Seita.6G235200, Seita.6G238300, Seita.6G240200, Seita.6G244000, Seita.6G247100, Seita.6G251200, Seita.6G253200, Seita.6G255400, Seita.6G255700, Seita.7G001700, Seita.7G003900, Seita.7G006100, Seita.7G009900, Seita.7G014700, Seita.7G015300,
Seita.7G015400, Seita.7G018400, Seita.7G018500, Seita.7G019400, Seita.7G019800, Seita.7G019900, Seita.7G020600, Seita.7G021000, Seita.7G021600, Seita.7G022800, Seita.7G023000, Seita.7G025700, Seita.7G031100, Seita.7G032100, Seita.7G032400, Seita.7G033600, Seita.7G033800, Seita.7G035400, Seita.7G036400, Seita.7G038200, Seita.7G039400, Seita.7G040500, Seita.7G042000, Seita.7G042100, Seita.7G043500,
Seita.7G043700, Seita.7G044100, Seita.7G044400, Seita.7G045200, Seita.7G046000, Seita.7G047600, Seita.7G049700, Seita.7G050100, Seita.7G052100, Seita.7G054100, Seita.7G054400, Seita.7G054700, Seita.7G054900, Seita.7G056200, Seita.7G056300, Seita.7G056600, Seita.7G059500, Seita.7G063100, Seita.7G063600, Seita.7G064700, Seita.7G064800, Seita.7G065500, Seita.7G065600, Seita.7G068000, Seita.7G068700,
Seita.7G069400, Seita.7G070000, Seita.7G073300, Seita.7G076700, Seita.7G076800, Seita.7G078200, Seita.7G078400, Seita.7G080600, Seita.7G086900, Seita.7G093500, Seita.7G094800, Seita.7G096100, Seita.7G106000, Seita.7G107800, Seita.7G109000, Seita.7G113000, Seita.7G114200, Seita.7G115700, Seita.7G121000, Seita.7G122100, Seita.7G123000, Seita.7G123100, Seita.7G124300, Seita.7G134400, Seita.7G135500,
Seita.7G144200, Seita.7G144500, Seita.7G144700, Seita.7G145600, Seita.7G149300, Seita.7G149800, Seita.7G151600, Seita.7G152300, Seita.7G152700, Seita.7G153000, Seita.7G155600, Seita.7G158100, Seita.7G159200, Seita.7G159600, Seita.7G160400, Seita.7G162100, Seita.7G162800, Seita.7G167200, Seita.7G170500, Seita.7G176600, Seita.7G179700, Seita.7G199000, Seita.7G200000, Seita.7G204400, Seita.7G206600,
Seita.7G207000, Seita.7G213800, Seita.7G214300, Seita.7G224200, Seita.7G225400, Seita.7G231700, Seita.7G232500, Seita.7G232800, Seita.7G238000, Seita.7G238700, Seita.7G238800, Seita.7G240400, Seita.7G244400, Seita.7G245300, Seita.7G249600, Seita.7G251000, Seita.7G252500, Seita.7G255500, Seita.7G257700, Seita.7G257900, Seita.7G259500, Seita.7G260700, Seita.7G261900, Seita.7G268600, Seita.7G271500,
Seita.7G272300, Seita.7G273100, Seita.7G276900, Seita.7G279900, Seita.7G283500, Seita.7G283600, Seita.7G286800, Seita.7G286900, Seita.7G287200, Seita.7G287800, Seita.7G289200, Seita.7G290800, Seita.7G291300, Seita.7G293500, Seita.7G304500, Seita.7G306100, Seita.7G310200, Seita.7G310600, Seita.7G311500, Seita.7G312500, Seita.7G312900, Seita.7G313000, Seita.7G315900, Seita.7G317500, Seita.7G318000,
Seita.7G318700, Seita.7G321500, Seita.7G322200, Seita.7G322600, Seita.7G332500, Seita.7G332800, Seita.8G002700, Seita.8G003200, Seita.8G006800, Seita.8G008300, Seita.8G010200, Seita.8G012800, Seita.8G020100, Seita.8G026900, Seita.8G027000, Seita.8G027200, Seita.8G028000, Seita.8G032900, Seita.8G034600, Seita.8G036700, Seita.8G038700, Seita.8G038900, Seita.8G040500, Seita.8G041300, Seita.8G043500,
Seita.8G043900, Seita.8G045500, Seita.8G045900, Seita.8G047200, Seita.8G047700, Seita.8G049500, Seita.8G053400, Seita.8G057900, Seita.8G060600, Seita.8G062000, Seita.8G062300, Seita.8G064000, Seita.8G064300, Seita.8G067400, Seita.8G072800, Seita.8G077100, Seita.8G081800, Seita.8G082000, Seita.8G082200, Seita.8G085400, Seita.8G086700, Seita.8G087000, Seita.8G089600, Seita.8G091200, Seita.8G092200,
Seita.8G094500, Seita.8G098000, Seita.8G100400, Seita.8G101500, Seita.8G102000, Seita.8G104000, Seita.8G104200, Seita.8G104300, Seita.8G112400, Seita.8G115800, Seita.8G118600, Seita.8G124300, Seita.8G125900, Seita.8G127900, Seita.8G128300, Seita.8G129000, Seita.8G130800, Seita.8G132300, Seita.8G134700, Seita.8G135400, Seita.8G135800, Seita.8G136500, Seita.8G139100, Seita.8G140300, Seita.8G141600,
Seita.8G142200, Seita.8G142300, Seita.8G144100, Seita.8G144200, Seita.8G144800, Seita.8G145300, Seita.8G145500, Seita.8G150100, Seita.8G152200, Seita.8G154900, Seita.8G156400, Seita.8G156800, Seita.8G160000, Seita.8G161900, Seita.8G168400, Seita.8G168700, Seita.8G168800, Seita.8G169300, Seita.8G171400, Seita.8G173900, Seita.8G174400, Seita.8G174500, Seita.8G175800, Seita.8G175900, Seita.8G176800,
Seita.8G180300, Seita.8G181000, Seita.8G185000, Seita.8G185500, Seita.8G187900, Seita.8G188200, Seita.8G194100, Seita.8G195000, Seita.8G195500, Seita.8G197600, Seita.8G201400, Seita.8G204000, Seita.8G207200, Seita.8G207400, Seita.8G209500, Seita.8G210800, Seita.8G211600, Seita.8G215200, Seita.8G215900, Seita.8G217600, Seita.8G222600, Seita.8G223000, Seita.8G225600, Seita.8G226200, Seita.8G226600,
Seita.8G227800, Seita.8G229000, Seita.8G229600, Seita.8G232500, Seita.8G235900, Seita.8G236400, Seita.8G236500, Seita.8G237500, Seita.8G238400, Seita.8G238700, Seita.8G240300, Seita.8G241100, Seita.8G241400, Seita.8G242100, Seita.8G242700, Seita.8G244900, Seita.8G245300, Seita.8G245700, Seita.8G248400, Seita.8G251200, Seita.9G002700, Seita.9G003200, Seita.9G007100, Seita.9G007900, Seita.9G010000,
Seita.9G014000, Seita.9G018100, Seita.9G023100, Seita.9G023300, Seita.9G024800, Seita.9G024900, Seita.9G026500, Seita.9G028100, Seita.9G029200, Seita.9G029800, Seita.9G031300, Seita.9G032000, Seita.9G032100, Seita.9G032500, Seita.9G037100, Seita.9G038700, Seita.9G041400, Seita.9G041900, Seita.9G045800, Seita.9G054800, Seita.9G062500, Seita.9G063100, Seita.9G067400, Seita.9G067500, Seita.9G071300,
Seita.9G075100, Seita.9G075500, Seita.9G079000, Seita.9G084800, Seita.9G086200, Seita.9G087400, Seita.9G092200, Seita.9G092500, Seita.9G093600, Seita.9G100300, Seita.9G101000, Seita.9G105200, Seita.9G106200, Seita.9G109100, Seita.9G111600, Seita.9G111700, Seita.9G112000, Seita.9G113900, Seita.9G116200, Seita.9G117100, Seita.9G118000, Seita.9G127600, Seita.9G129800, Seita.9G130700, Seita.9G130800,
Seita.9G131100, Seita.9G132700, Seita.9G133400, Seita.9G134500, Seita.9G139000, Seita.9G141400, Seita.9G141600, Seita.9G143400, Seita.9G144100, Seita.9G147900, Seita.9G151200, Seita.9G152600, Seita.9G155600, Seita.9G159000, Seita.9G161000, Seita.9G163500, Seita.9G166700, Seita.9G167700, Seita.9G168000, Seita.9G168800, Seita.9G169300, Seita.9G170100, Seita.9G171500, Seita.9G173600, Seita.9G176600,
Seita.9G177200, Seita.9G179800, Seita.9G180900, Seita.9G184000, Seita.9G185400, Seita.9G186700, Seita.9G186900, Seita.9G187700, Seita.9G190100, Seita.9G190700, Seita.9G193600, Seita.9G196800, Seita.9G197900, Seita.9G199200, Seita.9G200400, Seita.9G202900, Seita.9G203900, Seita.9G205600, Seita.9G211300, Seita.9G219800, Seita.9G221000, Seita.9G222800, Seita.9G223500, Seita.9G223700, Seita.9G225800,
Seita.9G226300, Seita.9G231500, Seita.9G232700, Seita.9G233500, Seita.9G234200, Seita.9G234400, Seita.9G235400, Seita.9G236600, Seita.9G241300, Seita.9G242600, Seita.9G245600, Seita.9G247100, Seita.9G253800, Seita.9G254000, Seita.9G254600, Seita.9G254700, Seita.9G255400, Seita.9G255800, Seita.9G257500, Seita.9G260700, Seita.9G263400, Seita.9G263900, Seita.9G264600, Seita.9G266700, Seita.9G269100,
Seita.9G270300, Seita.9G273700, Seita.9G273900, Seita.9G274200, Seita.9G274900, Seita.9G275400, Seita.9G278000, Seita.9G282400, Seita.9G283300, Seita.9G284400, Seita.9G284500, Seita.9G285100, Seita.9G288000, Seita.9G288600, Seita.9G290700, Seita.9G294600, Seita.9G297000, Seita.9G297600, Seita.9G298000, Seita.9G299200, Seita.9G299300, Seita.9G300000, Seita.9G303400, Seita.9G304600, Seita.9G305700,
Seita.9G306100, Seita.9G307400, Seita.9G307900, Seita.9G310300, Seita.9G310700, Seita.9G312000, Seita.9G312100, Seita.9G315400, Seita.9G315700, Seita.9G318400, Seita.9G321600, Seita.9G321900, Seita.9G324400, Seita.9G324700, Seita.9G325300, Seita.9G327200, Seita.9G331300, Seita.9G332000, Seita.9G332600, Seita.9G333000, Seita.9G333200, Seita.9G343500, Seita.9G343700, Seita.9G349900, Seita.9G350000,
Seita.9G351500, Seita.9G355000, Seita.9G356300, Seita.9G356400, Seita.9G358600, Seita.9G358900, Seita.9G359000, Seita.9G364400, Seita.9G364600, Seita.9G365100, Seita.9G365500, Seita.9G366100, Seita.9G366500, Seita.9G369700, Seita.9G370300, Seita.9G371200, Seita.9G373900, Seita.9G375500, Seita.9G376600, Seita.9G377400, Seita.9G381400, Seita.9G383800, Seita.9G385500, Seita.9G385700, Seita.9G386900,
Seita.9G387500, Seita.9G387900, Seita.9G391900, Seita.9G392300, Seita.9G394400, Seita.9G395100, Seita.9G395200, Seita.9G395600, Seita.9G396200, Seita.9G397300, Seita.9G398800, Seita.9G399100, Seita.9G400300, Seita.9G401300, Seita.9G401800, Seita.9G403100, Seita.9G403600, Seita.9G404000, Seita.9G409400, Seita.9G410200, Seita.9G415200, Seita.9G426300, Seita.9G429200, Seita.9G429300, Seita.9G436600,
Seita.9G439200, Seita.9G439500, Seita.9G446700, Seita.9G446800, Seita.9G448700, Seita.9G453500, Seita.9G457900, Seita.9G458300, Seita.9G458800, Seita.9G459800, Seita.9G462100, Seita.9G463000, Seita.9G468300, Seita.9G469300, Seita.9G469600, Seita.9G469900, Seita.9G472500, Seita.9G472600, Seita.9G473400, Seita.9G475700, Seita.9G476100, Seita.9G478400, Seita.9G478600, Seita.9G479200, Seita.9G482900,
Seita.9G486200, Seita.9G491000, Seita.9G494200, Seita.9G496300, Seita.9G496600, Seita.9G498600, Seita.9G504800, Seita.9G505800, Seita.9G508500, Seita.9G509100, Seita.9G510000, Seita.9G510200, Seita.9G519400, Seita.9G521000, Seita.9G521400, Seita.9G521500, Seita.9G525000, Seita.9G525600, Seita.9G527900, Seita.9G532900, Seita.9G534900, Seita.9G538100, Seita.9G540900, Seita.9G546800, Seita.9G547400,
Seita.9G547600, Seita.9G548900, Seita.9G549400, Seita.9G549600, Seita.9G550100, Seita.9G551800, Seita.9G554200, Seita.9G556000, Seita.9G558200, Seita.9G559100, Seita.9G561600, Seita.9G563100, Seita.9G563900, Seita.9G564100, Seita.9G565500, Seita.9G569300, Seita.9G576100, Seita.9G576400, Seita.9G576600, Seita.9G576700, Seita.9G580900, Seita.J002400, Seita.J002600, Seita.J027500, Seita.J027600
